Pathway: Acarbose and validamycin biosynthesis - Enterococcus faecalis D32
KEGG pathway efd00525
Organism: Enterococcus faecalis D32 (Prokaryotes > Bacteria > Bacilli > Enterococcus)
Projected from a reference pathway through KEGG orthologs, so not all of it need apply to this organism.
Class: Metabolism > Biosynthesis of other secondary metabolites

Reactions:
D-Glucose 1-phosphate => dTDP-glucose. dTTP + D-Glucose 1-phosphate <=> Diphosphate + dTDP-glucose (R02328, EC 2.7.7.24). Catalysed by glucose-1-phosphate thymidylyltransferase: EFD32_1782.
dTDP-glucose => dTDP-4-oxo-6-deoxy-D-glucose. dTDP-glucose <=> dTDP-4-oxo-6-deoxy-D-glucose + H2O (R06513, EC 4.2.1.46). Catalysed by dTDP-glucose 4,6-dehydratase: EFD32_1780.
